Pathway: Lipoic acid metabolism - Lentzea guizhouensis
KEGG pathway led00785
Organism: Lentzea guizhouensis (Prokaryotes > Bacteria > Actinomycetota > Lentzea)
Derived from the reference map by orthology, which does not show that the pathway is active here.
Class: Metabolism > Metabolism of cofactors and vitamins

[Lipoic acid biosynthesis, plants and bacteria, octanoyl-ACP => dihydrolipoyl-E2/H (module M00881, complete in this genome)]
1. Octanoyl-[acp] => [Lipoyl-carrier protein E2]-N6-octanoyl-L-lysine. Octanoyl-[acp] + Lipoyl-carrier protein E2 <=> [Lipoyl-carrier protein E2]-N6-octanoyl-L-lysine + Acyl-carrier protein (R12427, EC 2.3.1.181). Catalysed by lipoyl(octanoyl) transferase: BBK82_02415.
2. [Lipoyl-carrier protein E2]-N6-octanoyl-L-lysine => Enzyme N6-(dihydrolipoyl)lysine. [Lipoyl-carrier protein E2]-N6-octanoyl-L-lysine + [Fe-S] cluster scaffold protein carrying a [4Fe-4S]2+ cluster + 2 S-Adenosyl-L-methionine + 2 Reduced [2Fe-2S] ferredoxin + 8 H+ <=> Enzyme N6-(dihydrolipoyl)lysine + [Fe-S] cluster scaffold protein + 2 Hydrogen sulfide + 4 Fe2+ + 2 L-Methionine + 2 5'-Deoxyadenosine + 2 Oxidized [2Fe-2S] ferredoxin (R12423, EC 2.8.1.8). Catalysed by lipoyl synthase: BBK82_02675.
3. From the substrate of step 1: Octanoyl-[acp] => [Glycine cleavage system H]-N6-octanoyl-L-lysine. Octanoyl-[acp] + Glycine cleavage system H <=> [Glycine cleavage system H]-N6-octanoyl-L-lysine + Acyl-carrier protein (R12428, EC 2.3.1.181). Catalysed by lipoyl(octanoyl) transferase: BBK82_02415.
4. [Glycine cleavage system H]-N6-octanoyl-L-lysine => Dihydrolipoylprotein. [Glycine cleavage system H]-N6-octanoyl-L-lysine + [Fe-S] cluster scaffold protein carrying a [4Fe-4S]2+ cluster + 2 S-Adenosyl-L-methionine + 2 Reduced [2Fe-2S] ferredoxin + 8 H+ <=> Dihydrolipoylprotein + [Fe-S] cluster scaffold protein + 2 Hydrogen sulfide + 4 Fe2+ + 2 L-Methionine + 2 5'-Deoxyadenosine + 2 Oxidized [2Fe-2S] ferredoxin (R12424, EC 2.8.1.8). Catalysed by lipoyl synthase: BBK82_02675.

[Glycine cleavage system (module M00621, complete in this genome)]
1. Glycine + Lipoylprotein <=> [Protein]-S8-aminomethyldihydrolipoyllysine + CO2 (R03425, EC 1.4.4.2). Catalysed by glycine cleavage system P protein (glycine dehydrogenase): BBK82_25465.
2. [Protein]-S8-aminomethyldihydrolipoyllysine + Tetrahydrofolate <=> Dihydrolipoylprotein + 5,10-Methylenetetrahydrofolate + Ammonia (R04125, EC 2.1.2.10). Catalysed by glycine cleavage system T protein (aminomethyltransferase): BBK82_23640.
3. Dihydrolipoylprotein <=> Lipoylprotein. Dihydrolipoylprotein + NAD+ <=> Lipoylprotein + NADH + H+ (R03815, EC 1.8.1.4). Catalysed by dihydrolipoyl dehydrogenase: BBK82_02395, BBK82_20590.
4. From the substrate of step 2: Glycine + Tetrahydrofolate => Ammonia + 5,10-Methylenetetrahydrofolate. Glycine + Tetrahydrofolate + NAD+ <=> 5,10-Methylenetetrahydrofolate + Ammonia + CO2 + NADH + H+ (R01221, EC 1.4.1.27). Catalysed by glycine cleavage system P protein (glycine dehydrogenase): BBK82_25465; dihydrolipoyl dehydrogenase: BBK82_02395, BBK82_20590; glycine cleavage system T protein (aminomethyltransferase): BBK82_23640; glycine cleavage system H protein: BBK82_19730, BBK82_25435.

[Further reactions]
Dihydrolipoylprotein => Enzyme N6-(dihydrolipoyl)lysine. Dihydrolipoylprotein + Lipoyl-carrier protein E2 <=> Glycine cleavage system H + Enzyme N6-(dihydrolipoyl)lysine (R12432, EC 2.3.1.204). Catalysed by lipoyl-[GcvH]:protein N-lipoyltransferase: BBK82_34010.
Pyruvate + Thiamin diphosphate => 2-(alpha-Hydroxyethyl)thiamine diphosphate. Pyruvate + Thiamin diphosphate <=> 2-(alpha-Hydroxyethyl)thiamine diphosphate + CO2 (R00014, EC 1.2.4.1). Catalysed by pyruvate dehydrogenase E1 component: BBK82_02720.
2-(alpha-Hydroxyethyl)thiamine diphosphate + Enzyme N6-(lipoyl)lysine <=> [Dihydrolipoyllysine-residue acetyltransferase] S-acetyldihydrolipoyllysine + Thiamin diphosphate (R03270, EC 1.2.4.1). Catalysed by pyruvate dehydrogenase E1 component: BBK82_02720.
Enzyme N6-(dihydrolipoyl)lysine <=> Enzyme N6-(lipoyl)lysine. Enzyme N6-(dihydrolipoyl)lysine + NAD+ <=> Enzyme N6-(lipoyl)lysine + NADH + H+ (R07618, EC 1.8.1.4). Catalysed by dihydrolipoyl dehydrogenase: BBK82_02395, BBK82_20590.
Links Enzyme N6-(dihydrolipoyl)lysine + 2-Methylpropanoyl-CoA and [Dihydrolipoyllysine-residue (2-methylpropanoyl)transferase] S-(2-methylpropanoyl)dihydrolipoyllysine. 2-Methylpropanoyl-CoA + Enzyme N6-(dihydrolipoyl)lysine <=> CoA + [Dihydrolipoyllysine-residue (2-methylpropanoyl)transferase] S-(2-methylpropanoyl)dihydrolipoyllysine (R02662, EC 2.3.1.168). Catalysed by 2-oxoisovalerate dehydrogenase E2 component (dihydrolipoyl transacylase): BBK82_41900, BBK82_41910.
Links Enzyme N6-(dihydrolipoyl)lysine + (S)-2-Methylbutanoyl-CoA and [Dihydrolipoyllysine-residue (2-methylpropanoyl)transferase] S-(2-methylbutanoyl)dihydrolipoyllysine. (S)-2-Methylbutanoyl-CoA + Enzyme N6-(dihydrolipoyl)lysine <=> CoA + [Dihydrolipoyllysine-residue (2-methylpropanoyl)transferase] S-(2-methylbutanoyl)dihydrolipoyllysine (R03174, EC 2.3.1.168). Catalysed by 2-oxoisovalerate dehydrogenase E2 component (dihydrolipoyl transacylase): BBK82_41900, BBK82_41910.
Links Enzyme N6-(dihydrolipoyl)lysine + 3-Methylbutanoyl-CoA and [Dihydrolipoyllysine-residue (2-methylpropanoyl)transferase] S-(3-methylbutanoyl)dihydrolipoyllysine. 3-Methylbutanoyl-CoA + Enzyme N6-(dihydrolipoyl)lysine <=> CoA + [Dihydrolipoyllysine-residue (2-methylpropanoyl)transferase] S-(3-methylbutanoyl)dihydrolipoyllysine (R04097, EC 2.3.1.168). Catalysed by 2-oxoisovalerate dehydrogenase E2 component (dihydrolipoyl transacylase): BBK82_41900, BBK82_41910.
2-Oxoglutarate + Thiamin diphosphate => 3-Carboxy-1-hydroxypropyl-ThPP. 2-Oxoglutarate + Thiamin diphosphate <=> 3-Carboxy-1-hydroxypropyl-ThPP + CO2 (R00621, EC 1.2.4.2). Catalysed by multifunctional 2-oxoglutarate metabolism enzyme: kgd (BBK82_19675).
3-Carboxy-1-hydroxypropyl-ThPP + Enzyme N6-(lipoyl)lysine <=> [Dihydrolipoyllysine-residue succinyltransferase] S-succinyldihydrolipoyllysine + Thiamin diphosphate (R03316, EC 1.2.4.2). Catalysed by multifunctional 2-oxoglutarate metabolism enzyme: kgd.
Links Thiamin diphosphate + 3-Methyl-2-oxobutanoic acid and 2-Methyl-1-hydroxypropyl-ThPP. 3-Methyl-2-oxobutanoic acid + Thiamin diphosphate <=> 2-Methyl-1-hydroxypropyl-ThPP + CO2 (R07599, EC 1.2.4.4). Catalysed by 2-oxoisovalerate dehydrogenase E1 component subunit alpha: BBK82_41920, BBK82_15165; 2-oxoisovalerate dehydrogenase E1 component subunit beta: BBK82_15170, BBK82_41915.
Links 2-Methyl-1-hydroxypropyl-ThPP + Enzyme N6-(lipoyl)lysine and Thiamin diphosphate + [Dihydrolipoyllysine-residue (2-methylpropanoyl)transferase] S-(2-methylpropanoyl)dihydrolipoyllysine. 2-Methyl-1-hydroxypropyl-ThPP + Enzyme N6-(lipoyl)lysine <=> [Dihydrolipoyllysine-residue (2-methylpropanoyl)transferase] S-(2-methylpropanoyl)dihydrolipoyllysine + Thiamin diphosphate (R07600, EC 1.2.4.4). Catalysed by 2-oxoisovalerate dehydrogenase E1 component subunit alpha: BBK82_41920, BBK82_15165; 2-oxoisovalerate dehydrogenase E1 component subunit beta: BBK82_15170, BBK82_41915.
Links Thiamin diphosphate + 4-Methyl-2-oxopentanoate and 3-Methyl-1-hydroxybutyl-ThPP. 4-Methyl-2-oxopentanoate + Thiamin diphosphate <=> 3-Methyl-1-hydroxybutyl-ThPP + CO2 (R07601, EC 1.2.4.4). Catalysed by 2-oxoisovalerate dehydrogenase E1 component subunit alpha: BBK82_41920, BBK82_15165; 2-oxoisovalerate dehydrogenase E1 component subunit beta: BBK82_15170, BBK82_41915.
Links 3-Methyl-1-hydroxybutyl-ThPP + Enzyme N6-(lipoyl)lysine and Thiamin diphosphate + [Dihydrolipoyllysine-residue (2-methylpropanoyl)transferase] S-(3-methylbutanoyl)dihydrolipoyllysine. 3-Methyl-1-hydroxybutyl-ThPP + Enzyme N6-(lipoyl)lysine <=> [Dihydrolipoyllysine-residue (2-methylpropanoyl)transferase] S-(3-methylbutanoyl)dihydrolipoyllysine + Thiamin diphosphate (R07602, EC 1.2.4.4). Catalysed by 2-oxoisovalerate dehydrogenase E1 component subunit alpha: BBK82_41920, BBK82_15165; 2-oxoisovalerate dehydrogenase E1 component subunit beta: BBK82_15170, BBK82_41915.
Links Thiamin diphosphate + (S)-3-Methyl-2-oxopentanoic acid and 2-Methyl-1-hydroxybutyl-ThPP. (S)-3-Methyl-2-oxopentanoic acid + Thiamin diphosphate <=> 2-Methyl-1-hydroxybutyl-ThPP + CO2 (R07603, EC 1.2.4.4). Catalysed by 2-oxoisovalerate dehydrogenase E1 component subunit alpha: BBK82_41920, BBK82_15165; 2-oxoisovalerate dehydrogenase E1 component subunit beta: BBK82_15170, BBK82_41915.
Links 2-Methyl-1-hydroxybutyl-ThPP + Enzyme N6-(lipoyl)lysine and Thiamin diphosphate + [Dihydrolipoyllysine-residue (2-methylpropanoyl)transferase] S-(2-methylbutanoyl)dihydrolipoyllysine. 2-Methyl-1-hydroxybutyl-ThPP + Enzyme N6-(lipoyl)lysine <=> [Dihydrolipoyllysine-residue (2-methylpropanoyl)transferase] S-(2-methylbutanoyl)dihydrolipoyllysine + Thiamin diphosphate (R07604, EC 1.2.4.4). Catalysed by 2-oxoisovalerate dehydrogenase E1 component subunit alpha: BBK82_41920, BBK82_15165; 2-oxoisovalerate dehydrogenase E1 component subunit beta: BBK82_15170, BBK82_41915.
[Dihydrolipoyllysine-residue succinyltransferase] S-succinyldihydrolipoyllysine => Succinyl-CoA + Enzyme N6-(dihydrolipoyl)lysine. Succinyl-CoA + Enzyme N6-(dihydrolipoyl)lysine <=> CoA + [Dihydrolipoyllysine-residue succinyltransferase] S-succinyldihydrolipoyllysine (R02570, EC 2.3.1.61). Catalysed by multifunctional 2-oxoglutarate metabolism enzyme: kgd.

[Modules complete in this genome]
Glycine cleavage system (M00621)
Lipoic acid biosynthesis, plants and bacteria, octanoyl-ACP => dihydrolipoyl-E2/H (M00881)
